Nutrient uptake > sulfur assimilation > sulfite detoxification > sulfite oxidase
Trifolium pratense, MapMan bin assignment (PLAZA 5.0)

Identifier: 25.2.2.1
Parent bin: Nutrient uptake > sulfur assimilation > sulfite detoxification

Genes assigned to this bin (2):
- TPR.G38353
- TPR.G16204
